Organism: Victivallis vadensis. Proteins placed by automatic annotation (unreviewed entries).

Sub-pathway: D-glyceraldehyde 3-phosphate and glycerone phosphate from D-glucose
Step 2 of 4: glucose-6-phosphate isomerase (EC 5.3.1.9). Genes: pgi (C8D82_10615, A0A2U1B790)
  alpha-D-glucose 6-phosphate = beta-D-fructose 6-phosphate [RHEA:11816]
Step 3 of 4: diphosphate--fructose-6-phosphate 1-phosphotransferase (EC 2.7.1.90). Genes: pfp (C8D82_110134, A0A2U1B2B4)
  beta-D-fructose 6-phosphate + diphosphate = beta-D-fructose 1,6-bisphosphate + phosphate + H(+) [RHEA:13613]
Step 3 of 4: 6-phosphofructokinase (EC 2.7.1.11); diphosphate--fructose-6-phosphate 1-phosphotransferase (EC 2.7.1.90). Genes: C8D82_13620 (A0A2U1AIB3), C8D82_104120 (A0A2U1B8I7)
  beta-D-fructose 6-phosphate + ATP = beta-D-fructose 1,6-bisphosphate + ADP + H(+) [RHEA:16109]
  beta-D-fructose 6-phosphate + diphosphate = beta-D-fructose 1,6-bisphosphate + phosphate + H(+) [RHEA:13613]

Sub-pathway: D-glyceraldehyde 3-phosphate from glycerone phosphate
Step 1 of 1: triose-phosphate isomerase (EC 5.3.1.1). Genes: tpiA (C8D82_11545, A0A2U1AX29)
  D-glyceraldehyde 3-phosphate = dihydroxyacetone phosphate [RHEA:18585]

Sub-pathway: pyruvate from D-glyceraldehyde 3-phosphate
Step 2 of 5: phosphoglycerate kinase (EC 2.7.2.3). Genes: pgk (C8D82_11081, A0A2U1B2D4)
  (2R)-3-phosphoglycerate + ATP = (2R)-3-phospho-glyceroyl phosphate + ADP [RHEA:14801]
Step 3 of 5: phosphoglycerate mutase (2,3-diphosphoglycerate-dependent) (EC 5.4.2.11); phosphoglycerate mutase (2,3-diphosphoglycerate-independent) (EC 5.4.2.12). Genes: C8D82_13112 (A0A2U1ALI3)
  (2R)-2-phosphoglycerate = (2R)-3-phosphoglycerate [RHEA:15901]
Step 4 of 5: phosphopyruvate hydratase (EC 4.2.1.11). Genes: eno (C8D82_11237, A0A2U1B028)
  (2R)-2-phosphoglycerate = phosphoenolpyruvate + H2O [RHEA:10164]
Step 5 of 5: pyruvate kinase (EC 2.7.1.40). Genes: C8D82_10289 (A0A2U1BA25)
  pyruvate + ATP = phosphoenolpyruvate + ADP + H(+) [RHEA:18157]

Pathway: glycolysis (carbohydrate degradation) in Victivallis vadensis.
